# Vesicle trafficking > endocytic trafficking > ESCRT-mediated sorting > VPS4-VTA1 ESCRT-disassembly complex > ATPase component VPS4/SKD1

Organism: Selaginella moellendorffii
Source: MapMan bin assignment (PLAZA 5.0)

Genes assigned to this bin (1):
- SMO147G0250

Identifier: 22.4.1.4.1
Parent bin: Vesicle trafficking > endocytic trafficking > ESCRT-mediated sorting > VPS4-VTA1 ESCRT-disassembly complex
